Organism: Comamonas thiooxydans. Proteins placed by automatic annotation (unreviewed entries).

Sub-pathway: L-seryl-tRNA(Sec) from L-serine and tRNA(Sec)
Step 1 of 1: serine--tRNA ligase (EC 6.1.1.11). Genes: serS (P608_12190, A0A0E3BUZ7)
  tRNA(Sec) + L-serine + ATP = L-seryl-tRNA(Sec) + AMP + diphosphate + H(+) [RHEA:42580]
  tRNA(Ser) + L-serine + ATP = L-seryl-tRNA(Ser) + AMP + diphosphate + H(+) [RHEA:12292]

Sub-pathway: selenocysteinyl-tRNA(Sec) from L-seryl-tRNA(Sec) (bacterial route)
Step 1 of 1: L-seryl-tRNA(Sec) selenium transferase (EC 2.9.1.1). Genes: selA (P608_16880, A0A0E3BRU0)
  L-seryl-tRNA(Sec) + selenophosphate + H(+) = L-selenocysteinyl-tRNA(Sec) + phosphate [RHEA:22728]

Pathway: selenocysteinyl-tRNA(Sec) biosynthesis (aminoacyl-trna biosynthesis) in Comamonas thiooxydans.
